# LOC101503531 targets

Organism: Cicer arietinum
Source: PlantRegMap
Method: promoter motif matches that lie in conserved elements or pass the FunTFBS conservation filter

Targets with a functional binding site (FunTFBS) (384):
LOC101507039, LOC101509751, LOC101509243, LOC101513988, LOC101511068, LOC101513765, LOC101503495, LOC101508838, TRNAQ-UUG, LOC101511889, LOC101506642, LOC105851123, LOC101497372, LOC101492342, LOC101501111, LOC101494174, LOC101509129, LOC101503493, LOC101495788, LOC101490259, LOC101511778, LOC101514575, LOC101514634, LOC101505873, LOC101499067,
LOC101491509, LOC101495724, LOC101515261, LOC101493406, LOC101488605, LOC101507248, LOC101488358, LOC101506594, LOC101503684, LOC101488243, LOC101506676, LOC101507156, LOC101511571, LOC101490208, LOC101499348, LOC101505343, LOC101509449, LOC101503444, LOC105852699, LOC101488301, LOC101506059, LOC101499441, LOC101505507, LOC101490954, LOC101496278,
LOC101507556, LOC101502372, LOC101493167, LOC101503746, LOC101497600, LOC101504276, LOC101498490, LOC105851456, LOC101507440, LOC101501192, LOC101503259, LOC101509589, LOC101505703, LOC101506366, LOC101506085, LOC101489595, LOC101496559, LOC101508710, LOC101490691, LOC101515776, LOC101497515, LOC101507851, LOC101497870, LOC101496219, LOC101495499,
LOC101488517, LOC101514320, LOC101504824, LOC101497210, LOC101511450, LOC101492291, LOC101504010, LOC101490202, LOC101498285, LOC101500827, LOC101504716, LOC101495561, LOC101513687, TRNAL-AAG, LOC105851696, LOC101514535, LOC101506215, LOC101494487, LOC101498655, LOC101511952, TRNAP-UGG, LOC101496989, LOC101492251, LOC101490189, LOC101495135,
LOC101502397, LOC101497399, LOC101497543, LOC101512808, LOC105851625, LOC101494846, LOC101513023, LOC101505374, LOC101492988, LOC101509750, LOC101510772, LOC101514218, LOC101502896, LOC101488363, LOC101511502, LOC101491958, LOC105853117, LOC101488580, LOC101502054, LOC101496365, LOC101507765, LOC101491279, LOC101497091, LOC101496166, LOC101508722,
TRNAS-GCU, LOC101488621, LOC101507612, LOC101500937, LOC101488441, LOC101509433, LOC101510709, LOC101499135, LOC101500803, LOC101505149, LOC105851360, LOC101505535, LOC101491934, LOC101491818, LOC101508255, LOC101492082, LOC101510934, LOC101490324, LOC101504832, LOC101496074, LOC101504589, LOC101508533, LOC101492276, LOC101491470, LOC105851567,
LOC101492096, LOC101490139, LOC101490808, LOC101491995, LOC101509536, LOC101501301, LOC101506965, TRNAM-CAU, LOC101512087, LOC101506694, LOC101514451, LOC101502724, LOC105852674, LOC105851096, LOC101499079, LOC101502882, LOC101502490, LOC101501311, LOC101500668, LOC101509610, LOC101497037, LOC101488332, LOC101493494, LOC101497895, LOC101501864,
LOC101504896, LOC101513137, LOC101502386, LOC101510059, LOC101496290, LOC101500789, LOC101507835, LOC101503773, LOC101512554, LOC101504249, LOC101491343, LOC101506052, LOC105852432, LOC101489408, LOC101509680, LOC101510496, LOC101501832, LOC101501799, LOC101497422, LOC101513913, LOC105852305, LOC101498517, LOC101509677, LOC101504639, LOC101508208,
LOC101494932, LOC101500055, LOC101512382, LOC101508349, LOC101509720, LOC101505520, LOC101499173, LOC101503700, LOC101500988, LOC101502058, LOC101507962, LOC101499069, LOC101506387, LOC101510114, LOC101497186, LOC101515633, LOC105851921, LOC101495306, LOC105852230, LOC101497624, LOC101497382, LOC105852764, LOC101492981, LOC101510056, LOC105851626,
LOC101506424, LOC105852838, LOC101492223, LOC101512424, LOC101513986, TRNAT-AGU, LOC101492555, LOC101508394, LOC101488878, LOC101505494, LOC101503920, LOC101506648, LOC101503689, LOC101501327, LOC101507163, TRNAD-GUC, LOC101504303, LOC101509018, LOC101497098, LOC101489627, LOC105852689, LOC101511978, LOC101511621, LOC101494365, LOC101504344,
LOC101508883, LOC105852280, LOC101513365, LOC101513353, LOC101512637, LOC101491023, LOC101500127, LOC105852584, LOC101489292, LOC101496409, TRNAR-ACG, LOC101500874, LOC101512516, LOC101504786, LOC101499396, LOC101512602, LOC101489554, LOC105852522, LOC101501086, LOC101488474, LOC101515208, LOC101505711, LOC101488788, LOC105851285, LOC101510550,
LOC101494733, LOC101498803, LOC101515489, LOC101514793, LOC101492234, LOC101498507, LOC101496094, LOC101505536, LOC101502312, LOC101502125, LOC105852837, LOC101489618, LOC101505043, LOC105852952, LOC101511758, LOC101501065, LOC101491856, LOC101499953, LOC101498677, LOC101500329, LOC101497257, LOC101510201, LOC101508475, LOC101505645, LOC101514376,
LOC101501022, LOC101497045, LOC101494835, LOC105851348, LOC101515472, LOC101490978, LOC101505442, LOC101503595, LOC105851725, LOC101513357, LOC101515279, LOC101495862, LOC101496090, LOC101511205, LOC101509278, LOC101490810, LOC101504759, LOC101501167, LOC101499181, LOC101512002, TRNAV-AAC, LOC101505526, LOC101501663, LOC105852296, LOC101514864,
LOC101501911, LOC105853069, LOC101509325, LOC101492030, LOC101492687, LOC101493124, LOC101490739, LOC101509954, LOC101488329, LOC101494011, LOC101491215, LOC101492573, LOC105852221, LOC101491870, LOC105852500, LOC101508562, LOC101513159, LOC101503743, LOC101507651, LOC101494794, LOC101491032, LOC101501561, LOC101508122, LOC101493040, LOC101490303,
LOC101514011, LOC101500014, LOC101506294, LOC101509441, LOC105852854, LOC101489264, LOC105852884, LOC101490039, LOC101492199, LOC101495582, LOC101501536, LOC105851274, TRNAK-UUU, LOC101511950, LOC101493386, LOC101494293, LOC101510660, LOC101513864, LOC101512651, LOC101506688, LOC101513059, LOC101511755, LOC101504531, LOC101504371, LOC101496754,
LOC101514408, LOC101501302, LOC101507409, LOC101513976, LOC101505323, LOC101502632, LOC101496450, LOC101499702, LOC101507683

Targets with a motif in a conserved element (521):
CYP73, LOC101488265, LOC101488315, LOC101488321, LOC101488326, LOC101488353, LOC101488390, LOC101488439, LOC101488502, LOC101488533, LOC101488659, LOC101488735, LOC101488747, LOC101488854, LOC101488907, LOC101488912, LOC101488926, LOC101488959, LOC101489193, LOC101489198, LOC101489207, LOC101489217, LOC101489254, LOC101489279, LOC101489326,
LOC101489335, LOC101489410, LOC101489606, LOC101489642, LOC101489733, LOC101489765, LOC101489772, LOC101489781, LOC101490004, LOC101490045, LOC101490105, LOC101490171, LOC101490399, LOC101490408, LOC101490463, LOC101490475, LOC101490598, LOC101490634, LOC101490640, LOC101490659, LOC101490705, LOC101490730, LOC101490765, LOC101490835, LOC101490992,
LOC101491269, LOC101491368, LOC101491379, LOC101491383, LOC101491638, LOC101491677, LOC101491794, LOC101491845, LOC101492078, LOC101492165, LOC101492288, LOC101492351, LOC101492352, LOC101492392, LOC101492419, LOC101492520, LOC101492549, LOC101492649, LOC101492684, LOC101492692, LOC101492805, LOC101492819, LOC101492838, LOC101492903, LOC101492944,
LOC101492947, LOC101492964, LOC101493001, LOC101493002, LOC101493023, LOC101493057, LOC101493088, LOC101493162, LOC101493333, LOC101493387, LOC101493398, LOC101493465, LOC101493555, LOC101493557, LOC101493675, LOC101493733, LOC101493737, LOC101493823, LOC101493825, LOC101493917, LOC101493945, LOC101493972, LOC101493973, LOC101494081, LOC101494238,
LOC101494271, LOC101494313, LOC101494356, LOC101494376, LOC101494409, LOC101494456, LOC101494561, LOC101494576, LOC101494586, LOC101494667, LOC101494698, LOC101494731, LOC101494824, LOC101494847, LOC101494865, LOC101494933, LOC101494956, LOC101495030, LOC101495046, LOC101495136, LOC101495166, LOC101495214, LOC101495216, LOC101495346, LOC101495407,
LOC101495434, LOC101495448, LOC101495522, LOC101495535, LOC101495614, LOC101495628, LOC101495669, LOC101495673, LOC101495774, LOC101495790, LOC101495925, LOC101495970, LOC101496151, LOC101496164, LOC101496235, LOC101496288, LOC101496309, LOC101496352, LOC101496360, LOC101496567, LOC101496688, LOC101496737, LOC101496875, LOC101496984, LOC101497019,
LOC101497094, LOC101497114, LOC101497139, LOC101497236, LOC101497238, LOC101497241, LOC101497269, LOC101497325, LOC101497380, LOC101497418, LOC101497487, LOC101497655, LOC101497757, LOC101497764, LOC101497856, LOC101498129, LOC101498138, LOC101498148, LOC101498228, LOC101498283, LOC101498299, LOC101498321, LOC101498450, LOC101498497, LOC101498512,
LOC101498579, LOC101498738, LOC101498776, LOC101498921, LOC101498969, LOC101499019, LOC101499031, LOC101499040, LOC101499074, LOC101499380, LOC101499395, LOC101499426, LOC101499450, LOC101499477, LOC101499550, LOC101499589, LOC101499706, LOC101499819, LOC101499883, LOC101499896, LOC101499910, LOC101500005, LOC101500008, LOC101500032, LOC101500059,
LOC101500158, LOC101500230, LOC101500285, LOC101500338, LOC101500357, LOC101500379, LOC101500386, LOC101500411, LOC101500456, LOC101500469, LOC101500515, LOC101500550, LOC101500652, LOC101500788, LOC101500923, LOC101501021, LOC101501050, LOC101501056, LOC101501057, LOC101501072, LOC101501087, LOC101501091, LOC101501132, LOC101501151, LOC101501240,
LOC101501285, LOC101501463, LOC101501493, LOC101501512, LOC101501532, LOC101501581, LOC101501622, LOC101501795, LOC101501811, LOC101501820, LOC101501834, LOC101501982, LOC101502010, LOC101502040, LOC101502107, LOC101502150, LOC101502158, LOC101502380, LOC101502416, LOC101502497, LOC101502541, LOC101502554, LOC101502637, LOC101502682, LOC101502696,
LOC101502704, LOC101502712, LOC101502779, LOC101502888, LOC101502936, LOC101502994, LOC101503023, LOC101503089, LOC101503102, LOC101503106, LOC101503140, LOC101503142, LOC101503317, LOC101503386, LOC101503601, LOC101503671, LOC101503928, LOC101504048, LOC101504067, LOC101504114, LOC101504405, LOC101504436, LOC101504455, LOC101504494, LOC101504506,
LOC101504554, LOC101504719, LOC101504775, LOC101504795, LOC101504872, LOC101504889, LOC101504894, LOC101504895, LOC101505052, LOC101505098, LOC101505158, LOC101505193, LOC101505200, LOC101505220, LOC101505338, LOC101505371, LOC101505372, LOC101505558, LOC101505628, LOC101505640, LOC101505714, LOC101505725, LOC101505769, LOC101505792, LOC101505863,
LOC101505883, LOC101505910, LOC101506034, LOC101506095, LOC101506173, LOC101506218, LOC101506222, LOC101506235, LOC101506313, LOC101506405, LOC101506433, LOC101506434, LOC101506546, LOC101506557, LOC101506658, LOC101506669, LOC101506798, LOC101506999, LOC101507366, LOC101507434, LOC101507462, LOC101507599, LOC101507618, LOC101507646, LOC101507679,
LOC101507719, LOC101507725, LOC101507809, LOC101507823, LOC101507998, LOC101508025, LOC101508073, LOC101508083, LOC101508093, LOC101508107, LOC101508361, LOC101508362, LOC101508410, LOC101508426, LOC101508472, LOC101508530, LOC101508548, LOC101508550, LOC101508619, LOC101508727, LOC101508728, LOC101508791, LOC101508802, LOC101508816, LOC101508823,
LOC101508867, LOC101509101, LOC101509161, LOC101509172, LOC101509204, LOC101509214, LOC101509255, LOC101509273, LOC101509316, LOC101509320, LOC101509341, LOC101509398, LOC101509502, LOC101509534, LOC101509549, LOC101509608, LOC101509654, LOC101509759, LOC101509763, LOC101510085, LOC101510103, LOC101510132, LOC101510174, LOC101510245, LOC101510282,
LOC101510416, LOC101510510, LOC101510591, LOC101510700, LOC101510757, LOC101510800, LOC101510911, LOC101510915, LOC101510949, LOC101510950, LOC101510958, LOC101510986, LOC101511069, LOC101511195, LOC101511199, LOC101511221, LOC101511226, LOC101511301, LOC101511321, LOC101511327, LOC101511488, LOC101511490, LOC101511625, LOC101511679, LOC101511754,
LOC101511812, LOC101511835, LOC101511905, LOC101511934, LOC101512075, LOC101512129, LOC101512134, LOC101512171, LOC101512189, LOC101512217, LOC101512227, LOC101512254, LOC101512288, LOC101512398, LOC101512420, LOC101512428, LOC101512551, LOC101512648, LOC101512669, LOC101512699, LOC101512723, LOC101512792, LOC101512812, LOC101512833, LOC101512976,
LOC101512983, LOC101513114, LOC101513120, LOC101513189, LOC101513263, LOC101513296, LOC101513341, LOC101513399, LOC101513630, LOC101513757, LOC101513884, LOC101513892, LOC101513896, LOC101513959, LOC101514010, LOC101514069, LOC101514106, LOC101514139, LOC101514189, LOC101514205, LOC101514274, LOC101514344, LOC101514475, LOC101514480, LOC101514620,
LOC101514667, LOC101514698, LOC101514723, LOC101514868, LOC101514900, LOC101514911, LOC101514998, LOC101515000, LOC101515152, LOC101515166, LOC101515269, LOC101515615, LOC101515636, LOC101515698, LOC101515737, LOC101515761, LOC105851047, LOC105851060, LOC105851145, LOC105851218, LOC105851226, LOC105851231, LOC105851250, LOC105851254, LOC105851276,
LOC105851330, LOC105851350, LOC105851429, LOC105851520, LOC105851598, LOC105851647, LOC105851651, LOC105851677, LOC105851834, LOC105851902, LOC105851913, LOC105852012, LOC105852014, LOC105852154, LOC105852282, LOC105852294, LOC105852372, LOC105852471, LOC105852666, LOC105852688, LOC105852693, LOC105852788, LOC105852840, LOC105852843, LOC105852857,
LOC105852879, LOC105852903, LOC105852909, LOC105853081, LOC105853090, NAC5, psaC, psbC, rpoC2, trnA-UGC, TRNAC-GCA, TRNAE-CUC, TRNAE-UUC, TRNAI-UAU, TRNAP-AGG, TRNAP-CGG, TRNAR-CCG, TRNAR-CCU, TRNAV-CAC, TRNAY-GUA, trnC-GCA

Product: protein PPLZ02-like
